Amino acid metabolism > biosynthesis > aspartate family > aspartate-derived amino acids > methionine > transsulfuration pathway > cystathionine gamma-synthase
Secale cereale, MapMan bin assignment (PLAZA 5.0)

Identifier: 4.1.2.2.6.1.1
Parent bin: Amino acid metabolism > biosynthesis > aspartate family > aspartate-derived amino acids > methionine > transsulfuration pathway

Genes assigned to this bin (4):
- GWHGASIY005968
- GWHGASIY005969
- GWHGASIY019936
- GWHGASIY043252
